Fatty acid beta-oxidation in Thermothielavioides terrestris NRRL 8126

Class: Lipid metabolism. Proteins placed by automatic annotation (unreviewed entries).

Member: enoyl-CoA hydratase 2 (EC 4.2.1.119); (3R)-hydroxyacyl-CoA dehydrogenase (EC 1.1.1.n12). Genes: THITE_2122733 (G2RE08)
  a (3R)-3-hydroxyacyl-CoA = a (2E)-enoyl-CoA + H2O [RHEA:26526]
  a (3R)-3-hydroxyacyl-CoA + NAD(+) = a 3-oxoacyl-CoA + NADH + H(+) [RHEA:32711]
Other members. Genes: THITE_2106645 (G2QR05)
